SLIT2:ROBO1 increases RHOA activity

Organism: Rattus norvegicus
Source: Reactome R-RNO-8985586

Inferred computationally, by protein orthology, from the curated human pathway; names of forms and residue numbers follow that pathway's proteins.

Evidence (PubMed): 26529257, 20569485

Part of: Signaling by ROBO receptors

Steps:

(1) MYO9B inactivates RHOA
Reaction: RHOA:GTP [plasma membrane] + H2O [cytosol] => RHOA:GDP [plasma membrane] + Pi [cytosol]
Catalyst: MYO9B [cytosol], GTPase activator activity
Where:
  RHOA:GTP = complex of RHOA, GTP
  RHOA:GDP = complex of GDP, RHOA
Evidence (PubMed): 26529257, 9490638, 11207612

Participating genes (2): Myo9b, Rhoa